# Protein biosynthesis > ribosome biogenesis > large ribosomal subunit (LSU) > LSU proteome > component RPL10a

Organism: Eragrostis curvula
Source: MapMan bin assignment (PLAZA 5.0)

Genes assigned to this bin (6):
EJB05_44114, EJB05_47651, EJB05_44154, EJB05_18360, EJB05_47666, EJB05_28120

Identifier: 17.1.2.1.10
Parent bin: Protein biosynthesis > ribosome biogenesis > large ribosomal subunit (LSU) > LSU proteome
